Organism: Gordonia bronchialis DSM 43247. Proteins placed by automatic annotation (unreviewed entries).

Sub-pathway: (S)-lactate from pyruvate
Step 1 of 1: L-lactate dehydrogenase (EC 1.1.1.27). Genes: ldh (Gbro_1116, D0L4X2)
  (S)-lactate + NAD(+) = pyruvate + NADH + H(+) [RHEA:23444]

Pathway: pyruvate fermentation to lactate (fermentation) in Gordonia bronchialis DSM 43247.
